Pathway: Peroxisome - Fundicoccus culcitae
KEGG pathway fct04146
Organism: Fundicoccus culcitae (Prokaryotes > Bacteria > Bacilli > Fundicoccus)
Projected from a reference pathway through KEGG orthologs, so not all of it need apply to this organism.
Class: Cellular Processes > Transport and catabolism

[Genes]
- mvk (NRE15_07610): mevalonate kinase [K00869; EC 2.7.1.36]
- NRE15_03580: catalase [K03781; EC 1.11.1.6]
- NRE15_02980: superoxide dismutase family protein [K04565; EC 1.15.1.1]
- NRE15_01035: superoxide dismutase [K04564; EC 1.15.1.1]
